Pathway: Proteasome - Phalacrocorax aristotelis (European shag)
KEGG pathway parx03050
Organism: Phalacrocorax aristotelis (European shag) (Eukaryotes > Animals > Birds > other Neoaves)
The steps and any description are KEGG's general ones. This genome's genes are matched to them by orthology.
Only part of this genome's gene assignments is listed here.
Class: Genetic Information Processing > Folding, sorting and degradation

## Genes
  PSMA1 (142057867): 20S proteasome subunit alpha 6 [K02725; EC 3.4.25.1]
  PSMA2 (142052902): 20S proteasome subunit alpha 2 [K02726; EC 3.4.25.1]
  PSMA3 (142062162): 20S proteasome subunit alpha 7 [K02727; EC 3.4.25.1]
  PSMA4 (142060205): 20S proteasome subunit alpha 3 [K02728; EC 3.4.25.1]
  PSMA5 (142067340): 20S proteasome subunit alpha 5 [K02729; EC 3.4.25.1]
  PSMA6 (142061838): 20S proteasome subunit alpha 1 [K02730; EC 3.4.25.1]
  PSMA7 (142064259): 20S proteasome subunit alpha 4 [K02731; EC 3.4.25.1]
  PSMB1 (142055518): 20S proteasome subunit beta 6 [K02732; EC 3.4.25.1]
  PSMB2 (142066754): 20S proteasome subunit beta 4 [K02734; EC 3.4.25.1]
  PSMB3 (142067900): 20S proteasome subunit beta 3 [K02735; EC 3.4.25.1]
  PSMB4 (142048385): 20S proteasome subunit beta 7 [K02736; EC 3.4.25.1]
  PSMB7 (142065732): 20S proteasome subunit beta 2 [K02739; EC 3.4.25.1]
  PSMD2 (142059887): 26S proteasome regulatory subunit N1 [K03028]
  PSMD14 (142057386): 26S proteasome regulatory subunit N11 [K03030]
  PSMD1 (142059849): 26S proteasome regulatory subunit N2 [K03032]
  PSMD3 (142067995): 26S proteasome regulatory subunit N3 [K03033]
  PSMD12 (142065442): 26S proteasome regulatory subunit N5 [K03035]
  PSMD11 (142067732): 26S proteasome regulatory subunit N6 [K03036]
  PSMD6 (142058498): 26S proteasome regulatory subunit N7 [K03037]
  PSMD7 (142060812): 26S proteasome regulatory subunit N8 [K03038]
  PSMD13 (142058148): 26S proteasome regulatory subunit N9 [K03039]
  PSMC2 (142051838): 26S proteasome regulatory subunit T1 [K03061]
  PSMC6 (142062206): 26S proteasome regulatory subunit T4 [K03064]
  PSMC3 (142062663): 26S proteasome regulatory subunit T5 [K03065]
  IFNG (142048853): interferon gamma [K04687]
  ADRM1 (142064131): 26S proteasome regulatory subunit N13 [K06691]
  PSME3 (142068083): proteasome activator subunit 3 (PA28 gamma) [K06698]
  PSME4 (142054906): proteasome activator subunit 4 [K06699]
  PSMF1 (142064093): proteasome inhibitor subunit 1 (PI31) [K06700]
  SEM1 (142052582): 26 proteasome complex subunit DSS1 [K10881]
  POMP (142053136): proteasome maturation protein [K11599]
